Novobiocin biosynthesis - Pseudomonas maumuensis
KEGG pathway pmam00401
Organism: Pseudomonas maumuensis (Prokaryotes > Bacteria > other Gammaproteobacteria > Pseudomonas)
Derived from the reference map by orthology, which does not show that the pathway is active here.
Class: Metabolism > Biosynthesis of other secondary metabolites

Reactions
* L-Tyrosine <=> 3-(4-Hydroxyphenyl)pyruvate. L-Tyrosine + 2-Oxoglutarate <=> 3-(4-Hydroxyphenyl)pyruvate + L-Glutamate (R00734, EC 2.6.1.1, 2.6.1.57, 2.6.1.9). Catalysed by aspartate aminotransferase: KSS90_10075; aspartate aminotransferase: KSS90_07560; histidinol-phosphate aminotransferase: hisC (KSS90_05365); aromatic-amino-acid transaminase: KSS90_13685, KSS90_18445.
* Prephenate => 3-(4-Hydroxyphenyl)pyruvate. Prephenate + NAD+ <=> 3-(4-Hydroxyphenyl)pyruvate + CO2 + NADH + H+ (R01728, EC 1.3.1.12). Catalysed by cyclohexadieny/prephenate dehydrogenase / 3-phosphoshikimate 1-carboxyvinyltransferase: KSS90_19150.
